Tetrahydrofolate biosynthesis in Leyella stercorea

Class: Cofactor biosynthesis. Proteins placed by automatic annotation (unreviewed entries).

Sub-pathway: 2-amino-4-hydroxy-6-hydroxymethyl-7,8-dihydropteridine diphosphate from 7,8-dihydroneopterin triphosphate
Step 3 of 4: dihydroneopterin aldolase (EC 4.1.2.25). Genes: folB (DW060_02915, A0A3R6JDL8)
  7,8-dihydroneopterin = 6-hydroxymethyl-7,8-dihydropterin + glycolaldehyde [RHEA:10540]

Sub-pathway: 5,6,7,8-tetrahydrofolate from 7,8-dihydrofolate
Step 1 of 1: dihydrofolate reductase (EC 1.5.1.3). Genes: DW060_07710 (A0A3R6ITS1)
  (6S)-5,6,7,8-tetrahydrofolate + NADP(+) = 7,8-dihydrofolate + NADPH + H(+) [RHEA:15009]

Not placed at a step:
Other members. Genes: DW060_10680 (A0A3R6MIL1), folK (DW060_07765, A0A415GLA8)
